Organism: Oropetium thomaeum
Source: MapMan bin assignment (PLAZA 5.0)

Component (1):
Ot_Chr1_g04301

Component (1):
Ot_Chr10_g18127

MapMan bin: RNA processing > RNA modification > thiolation > CTU1-URM1 pathway > CTU1-CTU2 tRNA thiouridylase complex
Identifier: 16.5.5.1.4
Parent bin: RNA processing > RNA modification > thiolation > CTU1-URM1 pathway
Child terms with annotated genes: RNA processing > RNA modification > thiolation > CTU1-URM1 pathway > CTU1-CTU2 tRNA thiouridylase complex > component CTU1 (1); RNA processing > RNA modification > thiolation > CTU1-URM1 pathway > CTU1-CTU2 tRNA thiouridylase complex > component CTU2 (1)
